# Benzoate degradation - Candidatus Nitrohelix vancouverensis
KEGG pathway nva00362
Organism: Candidatus Nitrohelix vancouverensis (Prokaryotes > Bacteria > Nitrospinota > Nitrohelix)
Derived from the reference map by orthology, which does not show that the pathway is active here.
Only part of this genome's gene assignments is listed here.
Class: Metabolism > Xenobiotics biodegradation and metabolism

## Reactions
* 4-Hydroxy-2-oxopentanoate => Acetaldehyde + Pyruvate. Acetaldehyde + Pyruvate <=> 4-Hydroxy-2-oxopentanoate (R00750, EC 4.1.3.39). Catalysed by 4-hydroxy 2-oxovalerate aldolase: G3M78_10930.
* 3,4-Dihydroxybenzoate => 3-Carboxy-cis,cis-muconate. 3,4-Dihydroxybenzoate + Oxygen <=> 3-Carboxy-cis,cis-muconate (R01631, EC 1.13.11.3). Catalysed by protocatechuate 3,4-dioxygenase, beta subunit: G3M78_08335.
* Acetoacetyl-CoA => Acetyl-CoA. 2 Acetyl-CoA <=> CoA + Acetoacetyl-CoA (R00238, EC 2.3.1.9). Catalysed by acetyl-CoA C-acetyltransferase: G3M78_02490.
* Glutaconyl-1-CoA => Crotonoyl-CoA. Glutaconyl-1-CoA <=> Crotonoyl-CoA + CO2 (R03028, EC 1.3.8.6, 7.2.4.5). Catalysed by carboxybiotin decarboxylase: G3M78_05740.
